Prickle3
Organism: Mus musculus (translated from human by orthology)
Evidence: text mining, prediction, high-throughput screens or automatic expansion of pathway diagrams; not curated as such by hand
Identifier: Q80VL3
Protein name: Prickle planar cell polarity protein 3

Text-mined or predicted regulation:
- Akt1 (RAC-alpha serine/threonine-protein kinase) acts on Prickle3 [NetworKIN; PMID 17570479]
- Cdk2 (Cyclin-dependent kinase 2) acts on Prickle3 [NetworKIN; PMID 17570479]
- Gsk3b (Glycogen synthase kinase-3 beta) acts on Prickle3 [NetworKIN; PMID 17570479]
- Mapk8 acts on Prickle3 [NetworKIN; PMID 17570479]
- Transcription factors without a cited paper, each regulates transcription of Prickle3: Ctcf, Mitf [PAZAR, DoRothEA confidence D]; Nrf1 [ReMap, DoRothEA confidence D]; Tfap2c [JASPAR, PAZAR, DoRothEA confidence C]
- Phosphorylation at Ser502 by Akt1 [KEA; PMID 17570479]; Cdk2 [KEA; PMID 17570479]; Gsk3b [KEA; PMID 17570479]; Mapk8 [KEA; PMID 17570479]